# Choline metabolism in cancer - Phodopus roborovskii (desert hamster)
KEGG pathway prob05231
Organism: Phodopus roborovskii (desert hamster) (Eukaryotes > Animals > Mammals > Rodents)
Derived from the reference map by orthology, which does not show that the pathway is active here.
Class: Human Diseases > Cancer: overview

Interactions and regulation (reference wiring, genes placed by orthology)
* Egf group (Egf, Pdgfa, Pdgfb, Pdgfd, Pdgfc) activates Egfr/Pdgfra/Pdgfrb.
* Egfr/Pdgfra/Pdgfrb activates Grb2 and Pik3cd group (Pik3cd, Pik3ca, Pik3cb, Pik3r2, Pik3r1, Pik3r3).
* Grb2 activates Sos1/Sos2.
* Sos1/Sos2 activates Hras/Kras/Nras.
* Hras/Kras/Nras activates Raf1 and Ralgds.
* Hras/Kras/Nras indirectly activates Pld2/Pld1 and Plcg1.
* Raf1 indirectly activates Pld2/Pld1 and Chkb/Chka.
* Raf1 activates Map2k1/Map2k2 by phosphorylation.
* Map2k1/Map2k2 activates Mapk1/Mapk3/127216731 [ERK] by phosphorylation.
* Mapk1/Mapk3/127216731 [ERK] inhibits Pcyt1b/Pcyt1a by phosphorylation.
* Mapk1/Mapk3/127216731 [ERK] induces expression of Pla2g4f group (Pla2g4f, Pla2g4d, Pla2g4e, Pla2g4b, Pla2g4a).
* Ralgds activates Mapk9/Mapk10/Mapk8.
* Ralgds indirectly activates Pld2/Pld1 and Chkb/Chka.
* Mapk9/Mapk10/Mapk8 inhibits Pcyt1b/Pcyt1a by phosphorylation.
* Mapk9/Mapk10/Mapk8 induces expression of Pla2g4f group.
* Pik3cd group activates Phosphatidylinositol-3,4,5-trisphosphate.
* Pik3cd group indirectly activates Chkb/Chka and Pld2/Pld1.
* Phosphatidylinositol-3,4,5-trisphosphate activates Pdpk1.
* Pdpk1 activates Akt3/Akt1/Akt2.
* Akt3/Akt1/Akt2 inhibits Tsc1/Tsc2 by phosphorylation.
* Rheb activates Mtor.
* Mtor activates Rps6kb1/Rps6kb2 by phosphorylation.
* Mtor inhibits Eif4ebp1 by phosphorylation.
* Sp1 indirectly activates Slc5a7 group (Slc5a7, Slc44a4, Slc44a5, Slc44a2, Slc44a3, Slc22a1, Slc22a2, Slc22a3, Slc22a4, 127219286 [SLC22A4_5_21], 127219857 [SLC22A4_5_21]).
* Hif1a indirectly activates Chkb/Chka.
* Phosphatidate activates Raf1, Mtor, Pip5k1c/Pip5k1a/Pip5k1b and Rac1/Rac2/Rac3.
* Rac1/Rac2/Rac3 indirectly activates Wasf1/Wasf2/Wasf3.
* Jun/Fos indirectly activates Chkb/Chka.
* Sp1 indirectly activates Pld2/Pld1.
* Sp1 indirectly activates Pcyt1b/Pcyt1a.
* Diacylglycerol activates Prkca/Prkcb/Prkcg.

Genes
* Pip5k1c (127216545): phosphatidylinositol 4-phosphate 5-kinase type-1 gamma isoform X1 [K00889; EC 2.7.1.68]
* Pip5k1a (127232894): phosphatidylinositol 4-phosphate 5-kinase type-1 alpha [K00889; EC 2.7.1.68]
* Pip5k1b (127233599): phosphatidylinositol 4-phosphate 5-kinase type-1 beta [K00889; EC 2.7.1.68]
* Dgki (127214279): diacylglycerol kinase iota [K00901; EC 2.7.1.107]
* Dgkb (127214839): diacylglycerol kinase beta [K00901; EC 2.7.1.107]
* Dgka (127215616): diacylglycerol kinase alpha [K00901; EC 2.7.1.107]
* Dgkk (127217515): diacylglycerol kinase kappa [K00901; EC 2.7.1.107]
* Dgkz (127222231): diacylglycerol kinase zeta isoform X1 [K00901; EC 2.7.1.107]
* Dgkd (127226663): diacylglycerol kinase delta isoform X1 [K00901; EC 2.7.1.107]
* Dgkg (127226996): diacylglycerol kinase gamma isoform X1 [K00901; EC 2.7.1.107]
* Dgke (127228344): diacylglycerol kinase epsilon [K00901; EC 2.7.1.107]
* Dgkh (127230158): diacylglycerol kinase eta isoform X1 [K00901; EC 2.7.1.107]
* Dgkq (127232085): diacylglycerol kinase theta isoform X1 [K00901; EC 2.7.1.107]
* Pik3cd (127213428): phosphatidylinositol 4,5-bisphosphate 3-kinase catalytic subunit delta isoform [K00922; EC 2.7.1.153]
* Pik3ca (127223328): phosphatidylinositol 4,5-bisphosphate 3-kinase catalytic subunit alpha isoform isoform X1 [K00922; EC 2.7.1.153]
* Pik3cb (127238024): phosphatidylinositol 4,5-bisphosphate 3-kinase catalytic subunit beta isoform [K00922; EC 2.7.1.153]
* Pcyt1b (127218246): choline-phosphate cytidylyltransferase B isoform X1 [K00968; EC 2.7.7.15]
* Pcyt1a (127227078): choline-phosphate cytidylyltransferase A [K00968; EC 2.7.7.15]
* Chpt1 (127237922): cholinephosphotransferase 1 isoform X1 [K00994; EC 2.7.8.2]
* Plpp2 (127216686): LOW QUALITY PROTEIN: phospholipid phosphatase 2 [K01080; EC 3.1.3.4, 3.1.3.113, 3.1.3.114, 3.1.3.115]
* Plpp1 (127221157): phospholipid phosphatase 1 isoform X1 [K01080; EC 3.1.3.4, 3.1.3.113, 3.1.3.114, 3.1.3.115]
* Plpp3 (127224998): phospholipid phosphatase 3 [K01080; EC 3.1.3.4, 3.1.3.113, 3.1.3.114, 3.1.3.115]
* Pld2 (127219002): phospholipase D2 [K01115; EC 3.1.4.4]
* Pld1 (127223360): phospholipase D1 isoform X1 [K01115; EC 3.1.4.4]
* Plcg1 (127224331): 1-phosphatidylinositol 4,5-bisphosphate phosphodiesterase gamma-1 [K01116; EC 3.1.4.11]
* Pik3r2 (127217216): phosphatidylinositol 3-kinase regulatory subunit beta [K02649]
* Pik3r1 (127220972): phosphatidylinositol 3-kinase regulatory subunit alpha [K02649]
* Pik3r3 (127225197): phosphatidylinositol 3-kinase regulatory subunit gamma isoform X1 [K02649]
* Prkca (127218483): protein kinase C alpha type isoform X1 [K02677; EC 2.7.11.13]
* Hras (127228530): GTPase HRas [K02833]
* Sos1 (127217013): son of sevenless homolog 1 [K03099]
* Sos2 (127230645): son of sevenless homolog 2 isoform X1 [K03099]
* Egf (127223042): pro-epidermal growth factor [K04357]
* Pdgfa (127237325): platelet-derived growth factor subunit A isoform X1 [K04359]
* Egfr (127233970): epidermal growth factor receptor isoform X1 [K04361; EC 2.7.10.1]
* Pdgfra (127232306): platelet-derived growth factor receptor alpha isoform X1 [K04363; EC 2.7.10.1]
* Grb2 (127219174): growth factor receptor-bound protein 2 [K04364]
* Raf1 (127236205): RAF proto-oncogene serine/threonine-protein kinase isoform X1 [K04366; EC 2.7.11.1]
* Map2k1 (127231875): dual specificity mitogen-activated protein kinase kinase 1 isoform X1 [K04368; EC 2.7.12.2]
* Map2k2 (127216563): dual specificity mitogen-activated protein kinase kinase 2 [K04369; EC 2.7.12.2]
* 127216731: mitogen-activated protein kinase 1 [K04371; EC 2.7.11.24]
* Mapk1 (127226948): mitogen-activated protein kinase 1 [K04371; EC 2.7.11.24]
* Mapk3 (127228340): mitogen-activated protein kinase 3 isoform X1 [K04371; EC 2.7.11.24]
* Fos (127230991): protein c-Fos [K04379]
* Rac1 (127237270): ras-related C3 botulinum toxin substrate 1 isoform X1 [K04392]
* Mapk9 (127219360): mitogen-activated protein kinase 9 isoform X1 [K04440; EC 2.7.11.24]
* Mapk10 (127232178): mitogen-activated protein kinase 10 isoform X1 [K04440; EC 2.7.11.24]
* Mapk8 (127235390): mitogen-activated protein kinase 8 isoform X1 [K04440; EC 2.7.11.24]
* Jun (127224952): transcription factor Jun [K04448]
* Akt3 (127223664): RAC-gamma serine/threonine-protein kinase isoform X1 [K04456; EC 2.7.11.1]
* Akt1 (127231187): RAC-alpha serine/threonine-protein kinase [K04456; EC 2.7.11.1]
* Akt2 (127239025): RAC-beta serine/threonine-protein kinase [K04456; EC 2.7.11.1]
* Sp1 (127226146): transcription factor Sp1 [K04684]
* Rps6kb1 (127224001): ribosomal protein S6 kinase beta-1 isoform X1 [K04688; EC 2.7.11.1]
* Rps6kb2 (127228636): ribosomal protein S6 kinase beta-2 [K04688; EC 2.7.11.1]
* Pdgfrb (127234263): platelet-derived growth factor receptor beta isoform X1 [K05089; EC 2.7.10.1]
* Pdgfd (127216911): platelet-derived growth factor D isoform X1 [K05450]
* Pdgfc (127232870): platelet-derived growth factor C [K05450]
* Wasf2 (127225483): actin-binding protein WASF2 [K05748]
* Wasf1 (127215164): actin-binding protein WASF1 [K05753]
* Wasf3 (127237120): actin-binding protein WASF3 isoform X1 [K06083]
* Lypla1 (127231913): acyl-protein thioesterase 1 [K06128; EC 3.1.1.5]
* Pdpk1 (127219578): 3-phosphoinositide-dependent protein kinase 1 isoform X1 [K06276; EC 2.7.11.1]
* Mtor (127213510): serine/threonine-protein kinase mTOR [K07203; EC 2.7.11.1]
* Eif4ebp1 (127220381): eukaryotic translation initiation factor 4E-binding protein 1 [K07205]
* Tsc1 (127222678): hamartin isoform X1 [K07206]
* Tsc2 (127219556): tuberin isoform X1 [K07207]
* Rheb (127235802): GTP-binding protein Rheb [K07208]
* Kras (127213087): GTPase KRas isoform X1 [K07827]
* Nras (127233129): GTPase NRas [K07828]
* Rac2 (127225755): ras-related C3 botulinum toxin substrate 2 [K07860]
* Rac3 (127220446): ras-related C3 botulinum toxin substrate 3 [K07861]
* Slc22a1 (127237716): MFS transporter, OCT family, solute carrier family 22 (organic cation transporter), member 1 [K08198]
* Slc22a2 (127237717): MFS transporter, OCT family, solute carrier family 22 (organic cation transporter), member 2 [K08199]
* Slc22a3 (127237695): MFS transporter, OCT family, solute carrier family 22 (organic cation transporter), member 3 [K08200]
* 127219286: MFS transporter, OCT family, solute carrier family 22 (organic cation transporter), member 4/5/21 [K08202]
* Slc22a4 (127219287): MFS transporter, OCT family, solute carrier family 22 (organic cation transporter), member 4/5/21 [K08202]
* 127219857: MFS transporter, OCT family, solute carrier family 22 (organic cation transporter), member 4/5/21 [K08202]
* Hif1a (127230692): hypoxia-inducible factor 1-alpha isoform X1 [K08268]
* Ralgds (127222676): ral guanine nucleotide dissociation stimulator [K08732]
* Chkb (127225960): choline/ethanolamine kinase isoform X1 [K14156; EC 2.7.1.32, 2.7.1.82]
* Chka (127228612): choline kinase alpha isoform X1 [K14156; EC 2.7.1.32, 2.7.1.82]
* Slc5a7 (127236744): solute carrier family 5 (high affinity choline transporter), member 7 [K14387]
* Slc44a3 (127223082): solute carrier family 44 (choline transporter-like protein), member 3 [K15282]
* Slc44a4 (127224319): solute carrier family 44 (choline transporter-like protein), member 2/4/5 [K15377]
* Slc44a5 (127230630): solute carrier family 44 (choline transporter-like protein), member 2/4/5 [K15377]
* Slc44a2 (127231276): solute carrier family 44 (choline transporter-like protein), member 2/4/5 [K15377]
* Pla2g4f (127221598): cytosolic phospholipase A2 zeta [K16342; EC 3.1.1.4]
* Pla2g4d (127221599): LOW QUALITY PROTEIN: cytosolic phospholipase A2 delta [K16342; EC 3.1.1.4]
* Pla2g4e (127221600): cytosolic phospholipase A2 epsilon [K16342; EC 3.1.1.4]
* Pla2g4b (127221603): cytosolic phospholipase A2 beta [K16342; EC 3.1.1.4]
* Pla2g4a (127223392): cytosolic phospholipase A2 isoform X1 [K16342; EC 3.1.1.4]
* Pdgfb (127225799): platelet-derived growth factor subunit B isoform X1 [K17386]
* Gpcpd1 (127221405): glycerophosphocholine phosphodiesterase GPCPD1 isoform X1 [K18695; EC 3.1.4.2]
* Prkcb (127228289): protein kinase C beta type [K19662; EC 2.7.11.13]
* Prkcg (127238613): protein kinase C gamma type [K19663; EC 2.7.11.13]
